One subsystem of AGORA2 Massilioclostridium coli DSM 103344, a genome-scale metabolic model of Massilioclostridium coli DSM 103344, version 2.01: 182 reactions.
Reactions are grouped by the subsystem they have in other AGORA2 strains.

reaction | equation | compartment | EC | gene rule | PMID
1,2-Diacyl-sn-glycerol (dioctadecanoyl, n-C18:0) diffusion extracellular to periplasm | 1,2-Diacyl-sn-glycerol (dioctadecanoyl, n-C18:0) [extracellular] ⇌ 1,2-Diacyl-sn-glycerol (dioctadecanoyl, n-C18:0) [periplasm] | several | - | - | -
1,2 diacylglycerol transport (extracellular to cytoplasm, n-C18:0), periplasmatic | 1,2-Diacyl-sn-glycerol (dioctadecanoyl, n-C18:0) [periplasm] → 1,2-Diacyl-sn-glycerol (dioctadecanoyl, n-C18:0) [cytoplasm] | several | - | - | -
acetaldehyde diffusion extracellular to periplasm | Acetaldehyde [extracellular] ⇌ Acetaldehyde [periplasm] | several | - | - | -
Acetaldehyde Reversible Transport, periplasmatic | Acetaldehyde [periplasm] ⇌ Acetaldehyde [cytoplasm] | several | - | - | -
N-acetyl-D-glucosamine diffusion extracellular to periplasm | N-acetyl-D-glucosamine [extracellular] ⇌ N-acetyl-D-glucosamine [periplasm] | several | - | - | -
N-Acetyl-D-glucosamine transport via PEP:Pyr PTS, periplasmatic | N-acetyl-D-glucosamine [periplasm] + Phosphoenolpyruvate [cytoplasm] → N-acetyl-D-glucosamine 6-phosphate(2-) [cytoplasm] + Pyruvate [cytoplasm] | several | - | - | -
L-alanyl-L-aspartate diffusion extracellular to periplasm | L-alanyl-L-aspartate [extracellular] ⇌ L-alanyl-L-aspartate [periplasm] | several | - | - | -
L-alanyl-L-aspartate transport via ABC system, periplasmatic | L-alanyl-L-aspartate [periplasm] + ATP [cytoplasm] + H2O [cytoplasm] → ADP [cytoplasm] + L-alanyl-L-aspartate [cytoplasm] + H+ [cytoplasm] + phosphate [cytoplasm] | several | - | - | -
L-alanyl-L-glutamine diffusion extracellular to periplasm | L-alanyl-L-glutamine [extracellular] ⇌ L-alanyl-L-glutamine [periplasm] | several | - | - | -
L-alanyl-L-glutamine transport via ABC system, periplasmatic | L-alanyl-L-glutamine [periplasm] + ATP [cytoplasm] + H2O [cytoplasm] → ADP [cytoplasm] + L-alanyl-L-glutamine [cytoplasm] + H+ [cytoplasm] + phosphate [cytoplasm] | several | - | - | -
L-alanyl-L-glutamate diffusion extracellular to periplasm | L-alanyl-L-glutamate [extracellular] ⇌ L-alanyl-L-glutamate [periplasm] | several | - | - | -
L-alanyl-L-glutamate transport via ABC system, periplasmatic | L-alanyl-L-glutamate [periplasm] + ATP [cytoplasm] + H2O [cytoplasm] → ADP [cytoplasm] + L-alanyl-L-glutamate [cytoplasm] + H+ [cytoplasm] + phosphate [cytoplasm] | several | - | - | -
L-alanylglycine diffusion extracellular to periplasm | L-alanylglycine [extracellular] ⇌ L-alanylglycine [periplasm] | several | - | - | -
L-alanylglycine transport via ABC system, periplasmatic | L-alanylglycine [periplasm] + ATP [cytoplasm] + H2O [cytoplasm] → ADP [cytoplasm] + L-alanylglycine [cytoplasm] + H+ [cytoplasm] + phosphate [cytoplasm] | several | - | - | -
L-alanyl-L-histidine diffusion extracellular to periplasm | L-alanyl-L-histidine [extracellular] ⇌ L-alanyl-L-histidine [periplasm] | several | - | - | -
L-alanyl-L-histidine transport via ABC system, periplasmatic | L-alanyl-L-histidine [periplasm] + ATP [cytoplasm] + H2O [cytoplasm] → ADP [cytoplasm] + L-alanyl-L-histidine [cytoplasm] + H+ [cytoplasm] + phosphate [cytoplasm] | several | - | - | -
L-alanyl-L-leucine diffusion extracellular to periplasm | L-alanyl-L-leucine [extracellular] ⇌ L-alanyl-L-leucine [periplasm] | several | - | - | -
L-alanyl-L-leucine transport via ABC system, periplasmatic | L-alanyl-L-leucine [periplasm] + ATP [cytoplasm] + H2O [cytoplasm] → ADP [cytoplasm] + L-alanyl-L-leucine [cytoplasm] + H+ [cytoplasm] + phosphate [cytoplasm] | several | - | - | -
L-alanyl-L-threonine diffusion extracellular to periplasm | L-alanyl-L-threonine [extracellular] ⇌ L-alanyl-L-threonine [periplasm] | several | - | - | -
L-alanyl-L-threonine transport via ABC system, periplasmatic | L-alanyl-L-threonine [periplasm] + ATP [cytoplasm] + H2O [cytoplasm] → ADP [cytoplasm] + L-alanyl-L-threonine [cytoplasm] + H+ [cytoplasm] + phosphate [cytoplasm] | several | - | - | -
D-alanine diffusion extracellular to periplasm | D-alanine [extracellular] ⇌ D-alanine [periplasm] | several | - | - | -
D-Alanine Transport via Proton Symport, periplasmatic | D-alanine [periplasm] + H+ [periplasm] ⇌ D-alanine [cytoplasm] + H+ [cytoplasm] | several | - | - | -
L-alanine diffusion extracellular to periplasm | L-alanine [extracellular] ⇌ L-alanine [periplasm] | several | - | - | -
L-alanine transport in via proton symport, periplasmatic | L-alanine [periplasm] + H+ [periplasm] → L-alanine [cytoplasm] + H+ [cytoplasm] | several | - | - | -
Alanine-Sodium symporter, periplasmatic | L-alanine [periplasm] + Sodium [periplasm] ⇌ L-alanine [cytoplasm] + Sodium [cytoplasm] | several | - | - | -
S-Adenosyl-L-methionine diffusion extracellular to periplasm | S-Adenosyl-L-methionine [extracellular] ⇌ S-Adenosyl-L-methionine [periplasm] | several | - | - | -
S-adenosyl-L-methionine transport in via proton symport, periplasmatic | S-Adenosyl-L-methionine [periplasm] + H+ [periplasm] → S-Adenosyl-L-methionine [cytoplasm] + H+ [cytoplasm] | several | - | - | -
D-Arabinose diffusion extracellular to periplasm | D-Arabinose [extracellular] ⇌ D-Arabinose [periplasm] | several | - | - | -
D-Arabinose transport via proton symport, periplasmatic | D-Arabinose [periplasm] + H+ [periplasm] ⇌ D-Arabinose [cytoplasm] + H+ [cytoplasm] | several | - | - | -
Arbutin diffusion extracellular to periplasm | Arbutin [extracellular] ⇌ Arbutin [periplasm] | several | - | - | -
arbutin transport via PEP:Pyr PTS, periplasmatic | Arbutin [periplasm] + Phosphoenolpyruvate [cytoplasm] → Arbutin 6-phosphate [cytoplasm] + Pyruvate [cytoplasm] | several | - | - | -
L-aspartate diffusion extracellular to periplasm | L-aspartate [extracellular] ⇌ L-aspartate [periplasm] | several | - | - | -
L-aspartate reversible transport via proton symport, periplasmatic | L-aspartate [periplasm] + H+ [periplasm] ⇌ L-aspartate [cytoplasm] + H+ [cytoplasm] | several | - | - | -
Biotin diffusion extracellular to periplasm | Biotin [extracellular] ⇌ Biotin [periplasm] | several | - | - | -
Biotin transport via ABC system, periplasmatic | ATP [cytoplasm] + Biotin [periplasm] + H2O [cytoplasm] → ADP [cytoplasm] + Biotin [cytoplasm] + H+ [cytoplasm] + phosphate [cytoplasm] | several | - | - | -
calcium(2+) diffusion extracellular to periplasm | calcium(2+) [extracellular] ⇌ calcium(2+) [periplasm] | several | 3.6.3.8 | - | -
Calcium transport via proton antiport, irreversible, periplasmatic | calcium(2+) [periplasm] + H+ [cytoplasm] → calcium(2+) [cytoplasm] + H+ [periplasm] | several | - | - | -
cadmium transport out via ABC system, periplasmatic | ATP [cytoplasm] + Cadmium [cytoplasm] + H2O [cytoplasm] → ADP [cytoplasm] + Cadmium [periplasm] + H+ [cytoplasm] + phosphate [cytoplasm] | several | - | - | -
Cadmium diffusion extracellular to periplasm | Cadmium [extracellular] ⇌ Cadmium [periplasm] | several | - | - | -
L-cysteinylglycine diffusion extracellular to periplasm | L-cysteinylglycine [extracellular] ⇌ L-cysteinylglycine [periplasm] | several | - | - | -
L-cysteinylglycine transport via ABC system, periplasmatic | ATP [cytoplasm] + L-cysteinylglycine [periplasm] + H2O [cytoplasm] → ADP [cytoplasm] + L-cysteinylglycine [cytoplasm] + H+ [cytoplasm] + phosphate [cytoplasm] | several | - | - | -
Chloride diffusion extracellular to periplasm | Chloride [extracellular] ⇌ Chloride [periplasm] | several | - | - | -
Chloride/proton antiport, periplasmatic | 2 Chloride [periplasm] + H+ [cytoplasm] ⇌ 2 Chloride [cytoplasm] + H+ [periplasm] | several | - | - | -
carbon dioxide diffusion extracellular to periplasm | CO2 [extracellular] ⇌ CO2 [periplasm] | several | - | - | -
CO2 Transporter via Diffusion, periplasmatic | CO2 [periplasm] ⇌ CO2 [cytoplasm] | several | - | - | -
Co2+ diffusion extracellular to periplasm | Co2+ [extracellular] ⇌ Co2+ [periplasm] | several | - | - | -
cobalt transport in/out via permease (no H+), periplasmatic | Co2+ [cytoplasm] ⇌ Co2+ [periplasm] | several | - | - | -
chromate transport out via proton antiport, periplasmatic | chromate [cytoplasm] + H+ [periplasm] ⇌ chromate [periplasm] + H+ [cytoplasm] | several | - | - | -
chromate diffusion extracellular to periplasm | chromate [extracellular] ⇌ chromate [periplasm] | several | - | - | -
Cu2+ diffusion extracellular to periplasm | Cu2+ [extracellular] ⇌ Cu2+ [periplasm] | several | - | - | -
Copper transport via ABC system, periplasmatic | ATP [cytoplasm] + Cu2+ [periplasm] + H2O [cytoplasm] → ADP [cytoplasm] + Cu2+ [cytoplasm] + H+ [cytoplasm] + phosphate [cytoplasm] | several | - | - | -
Copper export via ATPase, periplasmatic | ATP [cytoplasm] + Cu2+ [cytoplasm] + H2O [cytoplasm] → ADP [cytoplasm] + Cu2+ [periplasm] + H+ [cytoplasm] + phosphate [cytoplasm] | several | - | - | -
laurate diffusion extracellular to periplasm | laurate [extracellular] ⇌ laurate [periplasm] | several | - | - | -
Fatty acid (dodecanoate) transport via facilitated irreversible diffusion, periplasmatic | laurate [periplasm] ⇌ laurate [cytoplasm] | several | - | - | -
ethanol diffusion extracellular to periplasm | Ethanol [extracellular] ⇌ Ethanol [periplasm] | several | - | - | -
ethanol reversible transport via proton symport, periplasmatic | Ethanol [periplasm] + H+ [periplasm] ⇌ Ethanol [cytoplasm] + H+ [cytoplasm] | several | - | - | -
Fe2+ diffusion extracellular to periplasm | Fe2+ [extracellular] ⇌ Fe2+ [periplasm] | several | - | - | -
Transport of Iron (Fe2+) , periplasmatic | Fe2+ [periplasm] → Fe2+ [cytoplasm] | several | - | - | -
Fe3+ diffusion extracellular to periplasm | Fe3+ [extracellular] ⇌ Fe3+ [periplasm] | several | - | - | -
iron (III) transport via ABC system, periplasmatic | ATP [cytoplasm] + Fe3+ [periplasm] + H2O [cytoplasm] → ADP [cytoplasm] + Fe3+ [cytoplasm] + H+ [cytoplasm] + phosphate [cytoplasm] | several | 3.6.3.30 | - | -
Folate diffusion extracellular to periplasm | Folate [extracellular] ⇌ Folate [periplasm] | several | - | - | -
FOLt, periplasmatic | Folate [periplasm] + H+ [periplasm] ⇌ Folate [cytoplasm] + H+ [cytoplasm] | several | - | - | -
Formate diffusion extracellular to periplasm | Formate [extracellular] ⇌ Formate [periplasm] | several | - | - | -
formate transport via diffusion, periplasmatic | Formate [periplasm] ⇌ Formate [cytoplasm] | several | - | - | -
D-Fructose diffusion extracellular to periplasm | D-Fructose [extracellular] ⇌ D-Fructose [periplasm] | several | - | - | -
D-fructose transport via PEP:Pyr PTS, periplasmatic | D-Fructose [periplasm] + Phosphoenolpyruvate [cytoplasm] → D-Fructose 1-phosphate [cytoplasm] + Pyruvate [cytoplasm] | several | - | - | -
galactitol diffusion extracellular to periplasm | galactitol [extracellular] ⇌ galactitol [periplasm] | several | - | - | -
Galactitol transport via PEP:Pyr PTS, periplasmatic | galactitol [periplasm] + Phosphoenolpyruvate [cytoplasm] → Galactitol 1-phosphate [cytoplasm] + Pyruvate [cytoplasm] | several | - | - | -
D-Glucosamine diffusion extracellular to periplasm | D-Glucosamine [extracellular] ⇌ D-Glucosamine [periplasm] | several | - | - | -
D-glucosamine transport via PEP:Pyr PTS, periplasmatic | D-Glucosamine [periplasm] + Phosphoenolpyruvate [cytoplasm] → D-Glucosamine 6-phosphate [cytoplasm] + Pyruvate [cytoplasm] | several | - | - | -
D-gluconate diffusion extracellular to periplasm | D-gluconate [extracellular] ⇌ D-gluconate [periplasm] | several | - | - | -
D-gluconate transport via proton symport, reversible, periplasmatic | D-gluconate [periplasm] + H+ [periplasm] ⇌ D-gluconate [cytoplasm] + H+ [cytoplasm] | several | - | - | -
D-glucose diffusion extracellular to periplasm | D-glucose [extracellular] ⇌ D-glucose [periplasm] | several | - | - | -
D-glucose transport via PEP:Pyr PTS, periplasmatic | D-glucose [periplasm] + Phosphoenolpyruvate [cytoplasm] → D-Glucose 6-phosphate [cytoplasm] + Pyruvate [cytoplasm] | several | - | - | -
L-glutamate diffusion extracellular to periplasm | L-glutamate [extracellular] ⇌ L-glutamate [periplasm] | several | - | - | -
L-glutamate transport via proton symport, reversible, periplasmatic | L-glutamate [periplasm] + H+ [periplasm] ⇌ L-glutamate [cytoplasm] + H+ [cytoplasm] | several | - | - | -
Major Facilitator (Mfs) Tcdb:2.A.18.6.3, periplasmatic | L-glutamate [periplasm] + Sodium [periplasm] → L-glutamate [cytoplasm] + Sodium [cytoplasm] | several | - | - | -
Glycyl-L-asparagine diffusion extracellular to periplasm | Glycyl-L-asparagine [extracellular] ⇌ Glycyl-L-asparagine [periplasm] | several | - | - | -
Glycyl-L-asparagine transport via ABC system, periplasmatic | ATP [cytoplasm] + Glycyl-L-asparagine [periplasm] + H2O [cytoplasm] → ADP [cytoplasm] + Glycyl-L-asparagine [cytoplasm] + H+ [cytoplasm] + phosphate [cytoplasm] | several | - | - | -
Glycyl-L-aspartate diffusion extracellular to periplasm | Glycyl-L-aspartate [extracellular] ⇌ Glycyl-L-aspartate [periplasm] | several | - | - | -
Glycyl-L-aspartate transport via ABC system, periplasmatic | ATP [cytoplasm] + Glycyl-L-aspartate [periplasm] + H2O [cytoplasm] → ADP [cytoplasm] + Glycyl-L-aspartate [cytoplasm] + H+ [cytoplasm] + phosphate [cytoplasm] | several | - | - | -
Gly-Cys diffusion extracellular to periplasm | Gly-Cys [extracellular] ⇌ Gly-Cys [periplasm] | several | - | - | -
Gly-Cys ABC transporter, periplasmatic | ATP [cytoplasm] + Gly-Cys [periplasm] + H2O [cytoplasm] → ADP [cytoplasm] + Gly-Cys [cytoplasm] + H+ [cytoplasm] + phosphate [cytoplasm] | several | - | - | -
Glycyl-L-glutamine diffusion extracellular to periplasm | Glycyl-L-glutamine [extracellular] ⇌ Glycyl-L-glutamine [periplasm] | several | - | - | -
Glycyl-L-glutamine transport via ABC system, periplasmatic | ATP [cytoplasm] + Glycyl-L-glutamine [periplasm] + H2O [cytoplasm] → ADP [cytoplasm] + Glycyl-L-glutamine [cytoplasm] + H+ [cytoplasm] + phosphate [cytoplasm] | several | - | - | -
Glycyl-L-glutamate diffusion extracellular to periplasm | Glycyl-L-glutamate [extracellular] ⇌ Glycyl-L-glutamate [periplasm] | several | - | - | -
Glycyl-L-glutamate transport via ABC system, periplasmatic | ATP [cytoplasm] + Glycyl-L-glutamate [periplasm] + H2O [cytoplasm] → ADP [cytoplasm] + Glycyl-L-glutamate [cytoplasm] + H+ [cytoplasm] + phosphate [cytoplasm] | several | - | - | -
Glycylleucine diffusion extracellular to periplasm | Glycylleucine [extracellular] ⇌ Glycylleucine [periplasm] | several | - | - | -
Transport of Glycylleucine by the Apical Pept1 Amino Acid Transporters, periplasmatic | Glycylleucine [periplasm] + H+ [periplasm] → Glycylleucine [cytoplasm] + H+ [cytoplasm] | several | - | - | -
Glycyl-L-methionine diffusion extracellular to periplasm | Glycyl-L-methionine [extracellular] ⇌ Glycyl-L-methionine [periplasm] | several | - | - | -
Glycyl-L-methionine transport via ABC system, periplasmatic | ATP [cytoplasm] + Glycyl-L-methionine [periplasm] + H2O [cytoplasm] → ADP [cytoplasm] + Glycyl-L-methionine [cytoplasm] + H+ [cytoplasm] + phosphate [cytoplasm] | several | - | - | -
Glycylphenylalanine diffusion extracellular to periplasm | Glycylphenylalanine [extracellular] ⇌ Glycylphenylalanine [periplasm] | several | - | - | -
Glycyl-L-phenylalanine transport via ABC system, periplasmatic | ATP [cytoplasm] + Glycylphenylalanine [periplasm] + H2O [cytoplasm] → ADP [cytoplasm] + Glycylphenylalanine [cytoplasm] + H+ [cytoplasm] + phosphate [cytoplasm] | several | - | - | -
Glycylproline diffusion extracellular to periplasm | Glycylproline [extracellular] ⇌ Glycylproline [periplasm] | several | - | - | -
Glycyl-L-proline transport via ABC system, periplasmatic | ATP [cytoplasm] + Glycylproline [periplasm] + H2O [cytoplasm] → ADP [cytoplasm] + Glycylproline [cytoplasm] + H+ [cytoplasm] + phosphate [cytoplasm] | several | - | - | -
Glycyl-L-tyrosine diffusion extracellular to periplasm | Glycyl-L-tyrosine [extracellular] ⇌ Glycyl-L-tyrosine [periplasm] | several | - | - | -
Glycyl-L-tyrosine transport via ABC system, periplasmatic | ATP [cytoplasm] + Glycyl-L-tyrosine [periplasm] + H2O [cytoplasm] → ADP [cytoplasm] + Glycyl-L-tyrosine [cytoplasm] + H+ [cytoplasm] + phosphate [cytoplasm] | several | - | - | -
Water diffusion extracellular to periplasm | H2O [extracellular] ⇌ H2O [periplasm] | several | - | - | -
H2O Transport via Diffusion, periplasmatic | H2O [periplasm] ⇌ H2O [cytoplasm] | several | - | - | -
Mercury (Hg+2) ABC transporter, periplasmatic | ATP [cytoplasm] + H2O [cytoplasm] + Hg2+ [cytoplasm] → ADP [cytoplasm] + H+ [cytoplasm] + Hg2+ [periplasm] + phosphate [cytoplasm] | several | - | - | -
Hg2+ diffusion extracellular to periplasm | Hg2+ [extracellular] ⇌ Hg2+ [periplasm] | several | - | - | -
L-histidine diffusion extracellular to periplasm | L-histidine [extracellular] ⇌ L-histidine [periplasm] | several | - | - | -
L-histidine reversible transport via proton symport, periplasmatic | H+ [periplasm] + L-histidine [periplasm] ⇌ H+ [cytoplasm] + L-histidine [cytoplasm] | several | - | - | -
proton diffusion extracellular to periplasm | H+ [extracellular] ⇌ H+ [periplasm] | several | - | - | -
L-isoleucine diffusion extracellular to periplasm | L-isoleucine [extracellular] ⇌ L-isoleucine [periplasm] | several | - | - | -
L-isoleucine reversible transport via proton symport, periplasmatic | H+ [periplasm] + L-isoleucine [periplasm] ⇌ H+ [cytoplasm] + L-isoleucine [cytoplasm] | several | - | - | -
potassium diffusion extracellular to periplasm | potassium [extracellular] ⇌ potassium [periplasm] | several | - | - | -
Potassium ABC transporter, periplasmatic | ATP [cytoplasm] + H2O [cytoplasm] + potassium [periplasm] → ADP [cytoplasm] + H+ [cytoplasm] + potassium [cytoplasm] + phosphate [cytoplasm] | several | 3.6.3.10, 3.6.3.12 | - | -
potassium transport via uniport reversible (facilitated diffusion), periplasmatic | potassium [periplasm] ⇌ potassium [cytoplasm] | several | - | - | -
potassium proton antiporter irreversible, periplasmatic | H+ [periplasm] + potassium [cytoplasm] → H+ [cytoplasm] + potassium [periplasm] | several | - | - | -
ZN2t4, periplasmatic | H+ [periplasm] + potassium [periplasm] + Zinc [cytoplasm] ⇌ H+ [cytoplasm] + potassium [cytoplasm] + Zinc [periplasm] | several | - | - | -
Zinc diffusion extracellular to periplasm | Zinc [extracellular] ⇌ Zinc [periplasm] | several | - | - | -
Maltose diffusion extracellular to periplasm | Maltose [extracellular] ⇌ Maltose [periplasm] | several | - | - | -
maltose transport via PEP:Pyr PTS, periplasmatic | Maltose [periplasm] + Phosphoenolpyruvate [cytoplasm] → Maltose 6-phosphate [cytoplasm] + Pyruvate [cytoplasm] | several | - | - | -
D-Mannose diffusion extracellular to periplasm | D-Mannose [extracellular] ⇌ D-Mannose [periplasm] | several | - | - | -
D-mannose transport via PEP:Pyr PTS, periplasmatic | D-Mannose [periplasm] + Phosphoenolpyruvate [cytoplasm] → D-Mannose 6-phosphate [cytoplasm] + Pyruvate [cytoplasm] | several | - | - | -
L-methionyl-L-alanine diffusion extracellular to periplasm | L-methionyl-L-alanine [extracellular] ⇌ L-methionyl-L-alanine [periplasm] | several | - | - | -
L-methionyl-L-alanine transport via ABC system, periplasmatic | ATP [cytoplasm] + H2O [cytoplasm] + L-methionyl-L-alanine [periplasm] → ADP [cytoplasm] + H+ [cytoplasm] + L-methionyl-L-alanine [cytoplasm] + phosphate [cytoplasm] | several | - | - | -
L-methionine diffusion extracellular to periplasm | L-methionine [extracellular] ⇌ L-methionine [periplasm] | several | - | - | -
L-methionine reversible transport via proton symport, periplasmatic | H+ [periplasm] + L-methionine [periplasm] ⇌ H+ [cytoplasm] + L-methionine [cytoplasm] | several | - | - | -
magnesium diffusion extracellular to periplasm | magnesium [extracellular] ⇌ magnesium [periplasm] | several | - | - | -
magnesium transport via ABC system, periplasmatic | ATP [cytoplasm] + H2O [cytoplasm] + magnesium [periplasm] → ADP [cytoplasm] + H+ [cytoplasm] + magnesium [cytoplasm] + phosphate [cytoplasm] | several | - | - | -
magnesium transport in/out via permease (no H+), periplasmatic | magnesium [cytoplasm] ⇌ magnesium [periplasm] | several | - | - | -
Mn2+ diffusion extracellular to periplasm | Mn2+ [extracellular] ⇌ Mn2+ [periplasm] | several | - | - | -
manganese transport in via proton symport, periplasmatic | H+ [periplasm] + Mn2+ [periplasm] → H+ [cytoplasm] + Mn2+ [cytoplasm] | several | - | - | -
D-Mannitol diffusion extracellular to periplasm | D-Mannitol [extracellular] ⇌ D-Mannitol [periplasm] | several | - | - | -
mannitol transport via PEP:Pyr PTS, periplasmatic | D-Mannitol [periplasm] + Phosphoenolpyruvate [cytoplasm] → D-Mannitol 1-phosphate [cytoplasm] + Pyruvate [cytoplasm] | several | - | - | -
Sodium diffusion extracellular to periplasm | Sodium [extracellular] ⇌ Sodium [periplasm] | several | - | - | -
Sodium Proton Antiporter (H:Na Is 1:1), periplasmatic | H+ [periplasm] + Sodium [cytoplasm] ⇌ H+ [cytoplasm] + Sodium [periplasm] | several | - | - | -
Transport of Ammonium ion, periplasmatic | Ammonium [periplasm] ⇌ Ammonium [cytoplasm] | several | - | - | -
Ammonium diffusion extracellular to periplasm | Ammonium [extracellular] ⇌ Ammonium [periplasm] | several | - | - | -
O2 transport in via diffusion, periplasmatic | O2 [periplasm] → O2 [cytoplasm] | several | - | - | -
O2 diffusion extracellular to periplasm | O2 [extracellular] ⇌ O2 [periplasm] | several | - | - | -
Lead diffusion extracellular to periplasm | Lead [extracellular] ⇌ Lead [periplasm] | several | - | - | -
Lead (Pb+2) ABC transporter, periplasmatic | ATP [cytoplasm] + H2O [cytoplasm] + Lead [cytoplasm] → ADP [cytoplasm] + H+ [cytoplasm] + Lead [periplasm] + phosphate [cytoplasm] | several | - | - | -
Protoheme diffusion extracellular to periplasm | Protoheme [extracellular] ⇌ Protoheme [periplasm] | several | - | - | -
Heme transport via ABC system, periplasmatic | ATP [cytoplasm] + H2O [cytoplasm] + Protoheme [periplasm] → ADP [cytoplasm] + H+ [cytoplasm] + Protoheme [cytoplasm] + phosphate [cytoplasm] | several | - | - | -
L-phenylalanine diffusion extracellular to periplasm | L-phenylalanine [extracellular] ⇌ L-phenylalanine [periplasm] | several | - | - | -
L-phenylalanine reversible transport via proton symport, periplasmatic | H+ [periplasm] + L-phenylalanine [periplasm] ⇌ H+ [cytoplasm] + L-phenylalanine [cytoplasm] | several | - | - | -
phosphate transport via ABC system, periplasmatic | ATP [cytoplasm] + H2O [cytoplasm] + phosphate [periplasm] → ADP [cytoplasm] + H+ [cytoplasm] + 2 phosphate [cytoplasm] | several | - | - | -
PIt7ir, periplasmatic | 3 Sodium [periplasm] + phosphate [periplasm] → 3 Sodium [cytoplasm] + phosphate [cytoplasm] | several | - | - | -
hydrogenphosphate diffusion extracellular to periplasm | phosphate [extracellular] ⇌ phosphate [periplasm] | several | - | - | -
(R)-Pantothenate diffusion extracellular to periplasm | (R)-Pantothenate [extracellular] ⇌ (R)-Pantothenate [periplasm] | several | - | - | -
Pantothenate reversible transport via proton symport, periplasmatic | H+ [periplasm] + (R)-Pantothenate [periplasm] ⇌ H+ [cytoplasm] + (R)-Pantothenate [cytoplasm] | several | - | - | -
L-proline diffusion extracellular to periplasm | L-proline [extracellular] ⇌ L-proline [periplasm] | several | - | - | -
Na+/Proline-L Symporter, periplasmatic | Sodium [periplasm] + L-proline [periplasm] → Sodium [cytoplasm] + L-proline [cytoplasm] | several | - | - | -
Putrescine diffusion extracellular to periplasm | Putrescine [extracellular] ⇌ Putrescine [periplasm] | several | - | - | -
putrescine transport in via proton symport, periplasmatic | H+ [periplasm] + Putrescine [periplasm] → H+ [cytoplasm] + Putrescine [cytoplasm] | several | - | - | -
Pyridoxal diffusion extracellular to periplasm | Pyridoxal [extracellular] ⇌ Pyridoxal [periplasm] | several | - | - | -
Transport of Pyridoxal , periplasmatic | Pyridoxal [periplasm] ⇌ Pyridoxal [cytoplasm] | several | - | - | -
Riboflavin diffusion extracellular to periplasm | Riboflavin [extracellular] ⇌ Riboflavin [periplasm] | several | - | - | -
riboflavin transport in via proton symport reversible, periplasmatic | H+ [periplasm] + Riboflavin [periplasm] ⇌ H+ [cytoplasm] + Riboflavin [cytoplasm] | several | - | - | -
Salicin diffusion extracellular to periplasm | Salicin [extracellular] ⇌ Salicin [periplasm] | several | - | - | -
salicin transport via PEP:Pyr PTS, periplasmatic | Phosphoenolpyruvate [cytoplasm] + Salicin [periplasm] → Pyruvate [cytoplasm] + Salicin 6-phosphate [cytoplasm] | several | - | - | -
D-glucitol diffusion extracellular to periplasm | D-glucitol [extracellular] ⇌ D-glucitol [periplasm] | several | - | - | -
D sorbitol transport via PEPPyr PTS, periplasmatic | Phosphoenolpyruvate [cytoplasm] + D-glucitol [periplasm] → Pyruvate [cytoplasm] + D-Sorbitol 6-phosphate [cytoplasm] | several | - | - | -
L-serine diffusion extracellular to periplasm | L-serine [extracellular] ⇌ L-serine [periplasm] | several | - | - | -
L-serine reversible transport via proton symport, periplasmatic | H+ [periplasm] + L-serine [periplasm] ⇌ H+ [cytoplasm] + L-serine [cytoplasm] | several | - | - | -
sulfate diffusion extracellular to periplasm | sulfate [extracellular] ⇌ sulfate [periplasm] | several | - | - | -
sulfate transport in via proton symport, periplasmatic | H+ [periplasm] + sulfate [periplasm] ⇌ H+ [cytoplasm] + sulfate [cytoplasm] | several | - | - | -
spermidine transport out via proton antiport, periplasmatic | H+ [periplasm] + Spermidine [cytoplasm] → H+ [cytoplasm] + Spermidine [periplasm] | several | - | - | -
Spermidine diffusion extracellular to periplasm | Spermidine [extracellular] ⇌ Spermidine [periplasm] | several | - | - | -
Succinate diffusion extracellular to periplasm | Succinate [extracellular] ⇌ Succinate [periplasm] | several | - | - | -
Succinate transport via diffusion, periplasmatic | Succinate [cytoplasm] ⇌ Succinate [periplasm] | several | - | - | -
Sucrose diffusion extracellular to periplasm | Sucrose [extracellular] ⇌ Sucrose [periplasm] | several | - | - | -
sucrose transport via PEP:Pyr PTS, periplasmatic | Phosphoenolpyruvate [cytoplasm] + Sucrose [periplasm] → Pyruvate [cytoplasm] + Sucrose 6-phosphate [cytoplasm] | several | - | - | -
D-tagatose diffusion extracellular to periplasm | D-tagatose [extracellular] ⇌ D-tagatose [periplasm] | several | - | - | -
D-Tagatose transport via ABC system, periplasmatic | ATP [cytoplasm] + H2O [cytoplasm] + D-tagatose [periplasm] → ADP [cytoplasm] + H+ [cytoplasm] + phosphate [cytoplasm] + D-tagatose [cytoplasm] | several | - | - | -
Thiamin diffusion extracellular to periplasm | Thiamin [extracellular] ⇌ Thiamin [periplasm] | several | - | - | -
Thiamine Transport in via Proton Antiport, periplasmatic | H+ [cytoplasm] + Thiamin [periplasm] ⇌ H+ [periplasm] + Thiamin [cytoplasm] | several | - | - | -
Thymidine diffusion extracellular to periplasm | Thymidine [extracellular] ⇌ Thymidine [periplasm] | several | - | - | -
Thymidine Transport in via Proton Symport Reversible, periplasmatic | H+ [periplasm] + Thymidine [periplasm] ⇌ H+ [cytoplasm] + Thymidine [cytoplasm] | several | - | - | -
Trehalose diffusion extracellular to periplasm | Trehalose [extracellular] ⇌ Trehalose [periplasm] | several | - | - | -
trehalose transport via PEP:Pyr PTS, periplasmatic | Phosphoenolpyruvate [cytoplasm] + Trehalose [periplasm] → Pyruvate [cytoplasm] + alpha,alpha-Trehalose 6-phosphate [cytoplasm] | several | 2.7.1.69 | - | -
L-tryptophan diffusion extracellular to periplasm | L-tryptophan [extracellular] ⇌ L-tryptophan [periplasm] | several | - | - | -
L-tryptophan reversible transport via proton symport, periplasmatic | H+ [periplasm] + L-tryptophan [periplasm] ⇌ H+ [cytoplasm] + L-tryptophan [cytoplasm] | several | - | - | -
uracil diffusion extracellular to periplasm | uracil [extracellular] ⇌ uracil [periplasm] | several | - | - | -
uracil transport in via proton symport, periplasmatic | H+ [periplasm] + uracil [periplasm] → H+ [cytoplasm] + uracil [cytoplasm] | several | - | - | -
L-valine diffusion extracellular to periplasm | L-valine [extracellular] ⇌ L-valine [periplasm] | several | - | - | -
L-valine reversible transport via proton symport, periplasmatic | H+ [periplasm] + L-valine [periplasm] ⇌ H+ [cytoplasm] + L-valine [cytoplasm] | several | - | - | -
Xanthine diffusion extracellular to periplasm | Xanthine [extracellular] ⇌ Xanthine [periplasm] | several | - | - | -
xanthine transport in via proton symport, periplasmatic | H+ [periplasm] + Xanthine [periplasm] ⇌ H+ [cytoplasm] + Xanthine [cytoplasm] | several | - | - | -

Subsystem: Transport, periplasmatic